Glycerol degradation via glycerol kinase pathway in Cucumis sativus

Class: Polyol metabolism. Proteins placed by automatic annotation (unreviewed entries).

Sub-pathway: sn-glycerol 3-phosphate from glycerol
Step 1 of 1: glycerol kinase (EC 2.7.1.30). Genes: Csa_7G432280 (A0A0A0KA32)
  glycerol + ATP = sn-glycerol 3-phosphate + ADP + H(+) [RHEA:21644]
